# Multi-process regulation > phosphatidylinositol and inositol phosphate system > degradation > myo-inositol-1-phosphate phosphatase

Organism: Lolium perenne
Source: MapMan bin assignment (PLAZA 5.0)

Genes assigned to this bin (1):
- V3.Lp_chr4_0G16738

Identifier: 27.5.2.1
Parent bin: Multi-process regulation > phosphatidylinositol and inositol phosphate system > degradation
